NAD biosynthesis in Acidobacterium capsulatum ATCC 51196

Genome GCF_000022565.1 (Acidobacteriota); 7 of 9 orthologous groups present.

- NadB, Aspartate oxidase (COG0029; EC 1.4.3.16): ACP_RS14890 (WP_015898182.1, 513 aa)
  L-aspartate + O2 = iminosuccinate + H2O2
- NadA, Quinolinate synthase (COG0379; EC 2.5.1.72): ACP_RS14940 (WP_238525583.1, 379 aa)
  iminosuccinate + dihydroxyacetone phosphate = quinolinate + phosphate + 2 H2O + H(+)
- NadC, Nicotinate-nucleotide pyrophosphorylase (COG0157; EC 2.4.2.19): ACP_RS12280 (WP_015897650.1, 294 aa)
  nicotinate beta-D-ribonucleotide + CO2 + diphosphate = quinolinate + 5-phospho-alpha-D-ribose 1-diphosphate + 2 H(+)
- PncB, Nicotinate phosphoribosyltransferase (COG1488; EC 6.3.4.21): ACP_RS04695 (WP_015896146.1, 461 aa)
  5-phospho-alpha-D-ribose 1-diphosphate + nicotinate + ATP + H2O = nicotinate beta-D-ribonucleotide + ADP + phosphate + diphosphate
- NadD, Nicotinate mononucleotide adenylyltransferase (COG1057; EC 2.7.7.18): ACP_RS06605 (WP_015896516.1, 240 aa)
  nicotinate beta-D-ribonucleotide + ATP + H(+) = deamido-NAD(+) + diphosphate
- NadE, NAD+ synthase (COG0171; EC 6.3.1.5): ACP_RS03225 (WP_015895847.1, 552 aa)
  deamido-NAD(+) + NH4(+) + ATP = AMP + diphosphate + NAD(+) + H(+)
- PncC, Nicotinamide mononucleotide deamidase (COG1546; EC 3.5.1.42): ACP_RS16295 (WP_015898438.1, 414 aa)
  beta-nicotinamide D-ribonucleotide + H2O = nicotinate beta-D-ribonucleotide + NH4(+)
Not found in this genome: NadR (COG1056), NadR3 (COG3172)
